A KEGG organism pathway
Organism: Photobacterium damselae subsp. damselae (Prokaryotes > Bacteria > other Gammaproteobacteria > Photobacterium)
Projected from a reference pathway through KEGG orthologs, so not all of it need apply to this organism.

Reaction sequence 1
1) Acetyl-CoA <=> Acetyl phosphate. Acetyl-CoA + Orthophosphate <=> CoA + Acetyl phosphate (R00230, EC 2.3.1.8). Catalysed by phosphate acetyltransferase: CAY62_10255.
2) Acetyl phosphate <=> Acetate. ATP + Acetate <=> ADP + Acetyl phosphate (R00315, EC 2.7.2.1). Catalysed by acetate kinase: CAY62_10250, CAY62_18485.

Further reactions
* L-Cysteate => Taurine. L-Cysteate <=> Taurine + CO2 (R01682, EC 4.1.1.15). Catalysed by glutamate decarboxylase: CAY62_11315.
* L-Alanine <=> Pyruvate. L-Alanine + NAD+ + H2O <=> Pyruvate + Ammonia + NADH + H+ (R00396, EC 1.4.1.1). Catalysed by alanine dehydrogenase: CAY62_05680.
* 3-Sulfino-L-alanine => Hypotaurine. 3-Sulfino-L-alanine <=> Hypotaurine + CO2 (R02466, EC 4.1.1.15). Catalysed by glutamate decarboxylase: CAY62_11315.

Compounds on the reference map, across all species
Pyruvate; Acetyl-CoA; L-Glutamate; 2-Oxoglutarate; Acetate; L-Alanine; Acetaldehyde; Sulfite; L-Cysteine; Acetyl phosphate; Taurine; L-Cysteate; Hypotaurine; Sulfoacetaldehyde; 3-Sulfino-L-alanine; Cysteamine; Taurocyamine; N-Phosphotaurocyamine; Taurocholate; 2-Hydroxyethanesulfonate; 5-L-Glutamyl-taurine; Aminoacetaldehyde; Sulfoacetate; Sulfoacetyl-CoA

Name of this pathway: Taurine and hypotaurine metabolism - Photobacterium damselae subsp. damselae
KEGG pathway pds00430
Class: Metabolism > Metabolism of other amino acids

Modules complete in this genome
* Phosphate acetyltransferase-acetate kinase pathway, acetyl-CoA => acetate (M00579)

Related pathways
* Cysteine and methionine metabolism; Cyanoamino acid metabolism; Glutathione metabolism; Pyruvate metabolism; Sulfur metabolism
